A KEGG organism pathway
Organism: Mandrillus leucophaeus (drill) (Eukaryotes > Animals > Mammals > Primates)
Derived from the reference map by orthology, which does not show that the pathway is active here.

Interactions and regulation (reference wiring, genes placed by orthology)
- UBA1/UBA7 binds UBA52 group (UBA52, RPS27A, UBB, 105531859 [RP-L40e], 105535607 [RP-L40e], 105536598 [RP-S27Ae]).
- PRKN has lost its interaction with UBE2L3 group (UBE2L3, UBE2L6, 105532611 [UBE2L3], 105540819 [UBE2L3]), the complex of PSMA6 group (PSMA6, PSMA2, PSMA4, PSMA8, PSMA7, PSMA5, PSMA1, PSMA3, PSMB6, PSMB7, PSMB3, PSMB2, PSMB5, PSMB1, PSMB4) + PSMC2 group (PSMC2, PSMC1, PSMC4, PSMC6, PSMC3, PSMC5, PSMD2, PSMD1, PSMD3, PSMD9, PSMD12, PSMD11, PSMD6, PSMD7, PSMD13, PSMD4, PSMD14, PSMD8, ADRM1, SEM1), SNCA, GPR37, SEPTIN5 and SNCAIP.
- UBE2L3 group binds UBA52 group.
- UBA52 group binds UBA52 group.
- SNCA inhibits the complex of PSMA6 group + PSMC2 group.
- SNCA inhibits HSPA5.
- HSPA5 inhibits ATF6, ERN1 and EIF2AK3.
- ATF6 induces expression of DDIT3.
- EIF2AK3 activates EIF2S1.
- EIF2S1 activates ATF4.
- ATF4 induces expression of DDIT3.
- ERN1 activates XBP1.
- Adenosine activates ADORA2A.
- ADORA2A activates GNAL/105548339 [GNAS]/105548340 [GNAS].
- GNAL/105548339 [GNAS]/105548340 [GNAS] activates ADCY5.
- ADCY5 activates 3',5'-Cyclic AMP.
- 3',5'-Cyclic AMP activates PRKACG/PRKACB/PRKACA.
- Calcium cation activates CALM2 group (CALM2, CALML4, CALM3, CALM1, CALML3, CALML5, CALML6).
- CALM2 group activates CAMK2B group (CAMK2B, CAMK2A, CAMK2G, CAMK2D).
- CAMK2B group activates MAPT/105555243 [MAPT] by phosphorylation.
- PRKN activates PLCG1.
- PLCG1 activates D-myo-Inositol 1,4,5-trisphosphate and Diacylglycerol.
- D-myo-Inositol 1,4,5-trisphosphate activates ITPR1/ITPR2/ITPR3.
- ITPR1/ITPR2/ITPR3 activates Calcium cation.
- PRKN has lost its interaction with MAOB/MAOA.
- SNCA has lost its interaction with TH.
- Dopamine has lost its interaction with DRD2 and DRD1.
- DRD2 has lost its interaction with GNAI3/GNAI1/GNAI2.
- GNAI3/GNAI1/GNAI2 has lost its interaction with ADCY5.
- DRD1 has lost its interaction with GNAL/105548339 [GNAS]/105548340 [GNAS].
- GNAL/105548339 [GNAS]/105548340 [GNAS] has lost its interaction with ADCY5.
- ADCY5 has lost its interaction with 3',5'-Cyclic AMP.
- 3',5'-Cyclic AMP has lost its interaction with PRKACG/PRKACB/PRKACA.
- SNCA inhibits SLC18A1/SLC18A2.
- Rotenone inhibits NDUFV1 group (NDUFV1, NDUFV2, NDUFV3, NDUFA1, NDUFA2, NDUFA3, COXFA4L2, COXFA4, NDUFA5, NDUFA6, NDUFA7, NDUFA8, NDUFA9, NDUFA10, NDUFAB1, NDUFA11, NDUFA12, NDUFA13, NDUFB1, NDUFB2, NDUFB3, NDUFB4, NDUFB5, NDUFB6, NDUFB7, NDUFB8, NDUFB9, NDUFB10, NDUFB11, NDUFS1, NDUFS2, NDUFS3, NDUFS4, NDUFS6, NDUFS7, NDUFS8, NDUFC1, 105552516 [NDUFA3], 105553667 [NDUFA4], 105539723 [NDUFA5], 105531888 [NDUFAB1], 105533683 [NDUFB8], 105537917 [NDUFS5], 105546505 [NDUFC2]).
- Manganese inhibits SDHA group (SDHA, SDHB, SDHC, SDHD, 105537465 [SDHA], 105540160 [SDHB], 105529588 [SDHC], 105548772 [SDHC], 105550790 [SDHC], 105551506 [SDHD]).
- 1-Methyl-4-phenylpyridinium inhibits NDUFV1 group.
- PINK1 inhibits NDUFV1 group.
- SNCA inhibits NDUFV1 group.
- Calcium cation activates VDAC1 group (VDAC1, SLC25A5, SLC25A31, SLC25A4, PPIF, VDAC2, VDAC3, 105554244 [SLC25A4S]).
- VDAC1 group activates 105533249 [CYC] group (105533249 [CYC], 105549520 [CYC], 105553485 [CYC], 105553918 [CYC]).
- 105533249 [CYC] group activates CASP9.
- CASP9 activates CASP3/105552669 [CASP3].
- TRAP1 inhibits 105533249 [CYC] group.
- PINK1 has lost its interaction with HTRA2.
- HTRA2 inhibits 105533249 [CYC] group.
- APAF1 activates CASP9.
- Maneb inhibits 105550366 [UQCRFS1] group (105550366 [UQCRFS1], 105536314 [CYC1], 105540380 [QCR1], 105545124 [QCR2], 105531777 [QCR6], 105532363 [QCR6], 105538730 [QCR7], 105531338 [QCR8], 105550714 [QCR9], 105551955 [QCR10]).
- PINK1 has lost its interaction with PRKN.
- PRKN has lost its interaction with MFN1/MFN2.
- PARK7 has lost its interaction with BCL2L1.
- BCL2L1 has lost its interaction with BAX.
- BAX activates 105533249 [CYC] group.
- PRKN has lost its interaction with BAX.
- SNCA inhibits KIF5C group (KIF5C, KIF5B, KIF5A, KLC3, KLC4, KLC2, 105547973 [KLC]).
- TUBA4A group (TUBA4A, TUBAL3, TUBA8, TUBA1C, 105532182 [TUBA], 105544901 [TUBA], 105544902 [TUBA], 105551099 [TUBA]) binds TUBB4A group (TUBB4A, TUBB6, TUBB1, TUBB, 105532706 [TUBB], 105532707 [TUBB], 105542853 [TUBB], 105542854 [TUBB], 105543294 [TUBB], 105543301 [TUBB]).
- Reactive oxygen species inhibits KEAP1 and TXN/TXN2/105544325 [TXN].
- TXN/TXN2/105544325 [TXN] inhibits the complex of DAXX + MAP3K5.
- The complex of DAXX + MAP3K5 activates MAPK9/MAPK8/MAPK10.
- KEAP1 inhibits NFE2L2.
- NFE2L2 induces expression of TXN/TXN2/105544325 [TXN].
- DAXX has lost its interaction with PARK7 and TP53.
- PARK7 has lost its interaction with the complex of DAXX + MAP3K5, NFE2L2 and TP53.
- TP53 induces expression of DUSP1.

Genes
- SDHA (105528135): succinate dehydrogenase [ubiquinone] flavoprotein subunit, mitochondrial [K00234; EC 1.3.5.1]
- 105537465: succinate dehydrogenase [ubiquinone] flavoprotein subunit, mitochondrial isoform X1 [K00234; EC 1.3.5.1]
- 105540160: succinate dehydrogenase [ubiquinone] iron-sulfur subunit, mitochondrial-like isoform X1 [K00235; EC 1.3.5.1]
- SDHB (105552727): succinate dehydrogenase [ubiquinone] iron-sulfur subunit, mitochondrial [K00235; EC 1.3.5.1]
- 105529588: succinate dehydrogenase cytochrome b560 subunit, mitochondrial-like isoform X1 [K00236]
- SDHC (105536578): succinate dehydrogenase cytochrome b560 subunit, mitochondrial isoform X1 [K00236]
- 105548772: LOW QUALITY PROTEIN: succinate dehydrogenase cytochrome b560 subunit, mitochondrial-like [K00236]
- 105550790: succinate dehydrogenase cytochrome b560 subunit, mitochondrial-like isoform X1 [K00236]
- SDHD (105537410): succinate dehydrogenase [ubiquinone] cytochrome b small subunit, mitochondrial [K00237]
- 105551506: LOW QUALITY PROTEIN: succinate dehydrogenase [ubiquinone] cytochrome b small subunit, mitochondrial-like [K00237]
- MAOB (105554947): amine oxidase [flavin-containing] B isoform X1 [K00274; EC 1.4.3.4]
- MAOA (105554948): amine oxidase [flavin-containing] A isoform X1 [K00274; EC 1.4.3.4]
- 105550366: cytochrome b-c1 complex subunit Rieske, mitochondrial [K00411; EC 7.1.1.8]
- 105536314: cytochrome c1, heme protein, mitochondrial isoform X1 [K00413]
- 105540380: cytochrome b-c1 complex subunit 1, mitochondrial [K00414]
- 105545124: cytochrome b-c1 complex subunit 2, mitochondrial [K00415]
- 105531777: cytochrome b-c1 complex subunit 6, mitochondrial [K00416]
- 105532363: cytochrome b-c1 complex subunit 6, mitochondrial [K00416]
- 105538730: cytochrome b-c1 complex subunit 7 isoform X1 [K00417]
- 105531338: cytochrome b-c1 complex subunit 8 [K00418]
- 105550714: cytochrome b-c1 complex subunit 9 [K00419]
- 105551955: cytochrome b-c1 complex subunit 10 [K00420]
- TH (105545321): tyrosine 3-monooxygenase isoform X1 [K00501; EC 1.14.16.2]
- PLCG1 (105535768): 1-phosphatidylinositol 4,5-bisphosphate phosphodiesterase gamma-1 isoform X1 [K01116; EC 3.1.4.11]
- APAF1 (105548296): apoptotic protease-activating factor 1 isoform X1 [K02084]
- ATP5PB (105554307): ATP synthase F(0) complex subunit B1, mitochondrial [K02127]
- ATP5MC3 (105548040): ATP synthase F(0) complex subunit C3, mitochondrial isoform X1 [K02128]
- ATP5MC2 (105548527): ATP synthase F(0) complex subunit C2, mitochondrial isoform X1 [K02128]
- 105549301: ATP synthase F(0) complex subunit C2, mitochondrial [K02128]
- ATP5MC1 (105553294): ATP synthase F(0) complex subunit C1, mitochondrial isoform X1 [K02128]
- 105544969: ATP synthase-coupling factor 6, mitochondrial-like [K02131]
- ATP5PF (105545476): ATP synthase-coupling factor 6, mitochondrial isoform X1 [K02131]
- 105532785: LOW QUALITY PROTEIN: ATP synthase subunit alpha, mitochondrial-like [K02132]
- ATP5F1A (105538285): ATP synthase subunit alpha, mitochondrial [K02132]
- ATP5F1B (105545548): ATP synthase subunit beta, mitochondrial [K02133; EC 7.1.2.2]
- ATP5F1D (105551985): ATP synthase subunit delta, mitochondrial [K02134]
- ATP5F1E (105548343): ATP synthase subunit epsilon, mitochondrial [K02135]
- ATP5F1C (105535712): ATP synthase subunit gamma, mitochondrial isoform X1 [K02136]
- 105533182: ATP synthase subunit O, mitochondrial [K02137]
- ATP5PO (105553154): ATP synthase subunit O, mitochondrial isoform X1 [K02137]
- 105531850: ATP synthase subunit d, mitochondrial [K02138]
- ATP5PD (105536822): ATP synthase subunit d, mitochondrial isoform X1 [K02138]
- BAX (105539167): apoptosis regulator BAX isoform X1 [K02159]
- CALM2 (105528838): calmodulin isoform X1 [K02183]
- CALML4 (105530955): LOW QUALITY PROTEIN: calmodulin-like protein 4 [K02183]
- CALM3 (105531569): calmodulin isoform X1 [K02183]
- CALM1 (105535291): calmodulin isoform X1 [K02183]
- CALML3 (105535727): calmodulin-like protein 3 [K02183]
- CALML5 (105535728): calmodulin-like protein 5 [K02183]
- CALML6 (105544662): calmodulin-like protein 6 isoform X1 [K02183]
- 105552669: caspase 3 [K02187; EC 3.4.22.56]
- CASP3 (105553959): caspase-3 [K02187; EC 3.4.22.56]
- 105528615: cytochrome c oxidase subunit 4 isoform 1, mitochondrial-like [K02263]
- 105533155: uncharacterized protein LOC105533155 isoform X1 [K02263]
- 105539498: cytochrome c oxidase subunit 4 isoform 2, mitochondrial [K02263]
- 105553641: LOW QUALITY PROTEIN: cytochrome c oxidase subunit 5A, mitochondrial-like [K02264]
- 105554110: cytochrome c oxidase subunit 5A, mitochondrial [K02264]
- 105531657: cytochrome c oxidase subunit 5B, mitochondrial [K02265]
- 105543464: cytochrome c oxidase subunit 5B, mitochondrial [K02265]
- 105527930: cytochrome c oxidase subunit 6A1, mitochondrial [K02266]
- 105541474: cytochrome c oxidase subunit 6A2, mitochondrial isoform X1 [K02266]
- 105543089: cytochrome c oxidase subunit 6B1 isoform X1 [K02267]
- 105551631: cytochrome c oxidase subunit 6B2 [K02267]
- 105529563: cytochrome c oxidase subunit 6C [K02268]
- 105528871: cytochrome c oxidase subunit 7A2, mitochondrial [K02270]
- 105537923: cytochrome c oxidase subunit 7A2, mitochondrial [K02270]
- COX7A2L (105538345): cytochrome c oxidase subunit 7A-related protein, mitochondrial [K02270]
- 105543058: cytochrome c oxidase subunit 7A1, mitochondrial [K02270]
- 105530782: cytochrome c oxidase subunit 7B, mitochondrial isoform X1 [K02271]
- 105538264: cytochrome c oxidase subunit 7B2, mitochondrial [K02271]
- 105550036: cytochrome c oxidase subunit 7C, mitochondrial [K02272]
- 105547937: cytochrome c oxidase subunit 8C, mitochondrial [K02273]
- 105549087: cytochrome c oxidase subunit 8A, mitochondrial [K02273]
- DAXX (105544171): death domain-associated protein 6 [K02308]
- PSMA1 (105553483): proteasome subunit alpha type-1 isoform X1 [K02725; EC 3.4.25.1]
- PSMA2 (105550244): proteasome subunit alpha type-2 [K02726; EC 3.4.25.1]
- PSMA3 (105546399): proteasome subunit alpha type-3 isoform X1 [K02727; EC 3.4.25.1]
- PSMA4 (105541609): proteasome subunit alpha type-4 isoform X1 [K02728; EC 3.4.25.1]
- PSMA5 (105530954): proteasome subunit alpha type-5 isoform X1 [K02729; EC 3.4.25.1]
- PSMA6 (105550159): proteasome subunit alpha type-6 isoform X1 [K02730; EC 3.4.25.1]
- PSMA8 (105545221): proteasome subunit alpha type-7-like isoform X1 [K02731; EC 3.4.25.1]
- PSMA7 (105548402): proteasome subunit alpha type-7 [K02731; EC 3.4.25.1]
- PSMB1 (105542029): proteasome subunit beta type-1 isoform X1 [K02732; EC 3.4.25.1]
- PSMB2 (105550661): proteasome subunit beta type-2 isoform X1 [K02734; EC 3.4.25.1]
- PSMB3 (105542985): proteasome subunit beta type-3 [K02735; EC 3.4.25.1]
- PSMB4 (105534724): proteasome subunit beta type-4 isoform X1 [K02736; EC 3.4.25.1]
- PSMB5 (105547177): proteasome subunit beta type-5 isoform X1 [K02737; EC 3.4.25.1]
- PSMB6 (105539966): proteasome subunit beta type-6 isoform X1 [K02738; EC 3.4.25.1]
- PSMB7 (105545655): proteasome subunit beta type-7 [K02739; EC 3.4.25.1]
- 105531859: ubiquitin-like [K02927]
- 105535607: ubiquitin-60S ribosomal protein L40-like [K02927]
- UBA52 (105547071): ubiquitin-60S ribosomal protein L40 isoform X1 [K02927]
- 105536598: ubiquitin-40S ribosomal protein S27a [K02977]
- RPS27A (105551330): ubiquitin-40S ribosomal protein S27a [K02977]
- PSMD2 (105541024): 26S proteasome non-ATPase regulatory subunit 2 [K03028]
- PSMD4 (105534732): 26S proteasome non-ATPase regulatory subunit 4 [K03029]
- PSMD14 (105547714): 26S proteasome non-ATPase regulatory subunit 14 [K03030]
- PSMD8 (105534582): 26S proteasome non-ATPase regulatory subunit 8 isoform X1 [K03031]
- PSMD1 (105552414): 26S proteasome non-ATPase regulatory subunit 1 isoform X1 [K03032]
- PSMD3 (105553052): 26S proteasome non-ATPase regulatory subunit 3 [K03033]
- PSMD12 (105553193): 26S proteasome non-ATPase regulatory subunit 12 isoform X1 [K03035]
- PSMD11 (105548703): 26S proteasome non-ATPase regulatory subunit 11 [K03036]
- PSMD6 (105539886): LOW QUALITY PROTEIN: 26S proteasome non-ATPase regulatory subunit 6 [K03037]
- PSMD7 (105537186): 26S proteasome non-ATPase regulatory subunit 7 [K03038]
- PSMD13 (105530811): 26S proteasome non-ATPase regulatory subunit 13 [K03039]
- PSMC2 (105543319): 26S protease regulatory subunit 7 [K03061]
- PSMC1 (105535289): 26S protease regulatory subunit 4 isoform X1 [K03062]
- PSMC4 (105542428): 26S protease regulatory subunit 6B isoform X1 [K03063]
- PSMC6 (105553601): 26S protease regulatory subunit 10B [K03064]
- PSMC3 (105554823): 26S protease regulatory subunit 6A isoform X1 [K03065]
- PSMC5 (105551722): 26S protease regulatory subunit 8 isoform X1 [K03066]
- UBA1 (105541685): ubiquitin-like modifier-activating enzyme 1 isoform X1 [K03178; EC 6.2.1.45]
- EIF2S1 (105549624): eukaryotic translation initiation factor 2 subunit 1 [K03237]
- TXN (105529300): thioredoxin [K03671]
- TXN2 (105538057): thioredoxin [K03671]
- 105544325: thioredoxin [K03671]
- NDUFS1 (105549398): LOW QUALITY PROTEIN: NADH-ubiquinone oxidoreductase 75 kDa subunit, mitochondrial [K03934; EC 7.1.1.2]
- NDUFS2 (105536733): NADH dehydrogenase [ubiquinone] iron-sulfur protein 2, mitochondrial isoform X1 [K03935; EC 7.1.1.2]
- NDUFS3 (105554828): NADH dehydrogenase [ubiquinone] iron-sulfur protein 3, mitochondrial [K03936; EC 7.1.1.2]
- NDUFS4 (105553460): NADH dehydrogenase [ubiquinone] iron-sulfur protein 4, mitochondrial [K03937]
- 105537917: LOW QUALITY PROTEIN: NADH dehydrogenase [ubiquinone] iron-sulfur protein 5-like [K03938]
- NDUFS6 (105531487): NADH dehydrogenase [ubiquinone] iron-sulfur protein 6, mitochondrial [K03939]
- NDUFS7 (105551946): NADH dehydrogenase [ubiquinone] iron-sulfur protein 7, mitochondrial isoform X1 [K03940; EC 7.1.1.2]
- NDUFS8 (105544487): NADH dehydrogenase [ubiquinone] iron-sulfur protein 8, mitochondrial isoform X1 [K03941; EC 7.1.1.2]
- NDUFV1 (105544481): NADH dehydrogenase [ubiquinone] flavoprotein 1, mitochondrial isoform X1 [K03942; EC 7.1.1.2]
- NDUFV2 (105542372): NADH dehydrogenase [ubiquinone] flavoprotein 2, mitochondrial isoform X1 [K03943; EC 7.1.1.2]
- NDUFV3 (105555594): NADH dehydrogenase [ubiquinone] flavoprotein 3, mitochondrial [K03944]
- NDUFA1 (105537526): NADH dehydrogenase [ubiquinone] 1 alpha subcomplex subunit 1 [K03945]
- NDUFA2 (105528352): NADH dehydrogenase [ubiquinone] 1 alpha subcomplex subunit 2 isoform X1 [K03946]
- NDUFA3 (105539213): NADH dehydrogenase [ubiquinone] 1 alpha subcomplex subunit 3 [K03947]
- 105552516: NADH dehydrogenase [ubiquinone] 1 alpha subcomplex subunit 3 [K03947]
- COXFA4L2 (105545563): NADH dehydrogenase [ubiquinone] 1 alpha subcomplex subunit 4-like 2 [K03948]
- COXFA4 (105547320): cytochrome c oxidase subunit NDUFA4 [K03948]
- 105553667: cytochrome c oxidase subunit NDUFA4 [K03948]
- 105539723: NADH dehydrogenase [ubiquinone] 1 alpha subcomplex subunit 5-like isoform X1 [K03949]
- NDUFA5 (105550883): NADH dehydrogenase [ubiquinone] 1 alpha subcomplex subunit 5 isoform X1 [K03949]
- NDUFA6 (105538803): NADH dehydrogenase [ubiquinone] 1 alpha subcomplex subunit 6 [K03950]
- NDUFA7 (105529172): NADH dehydrogenase [ubiquinone] 1 alpha subcomplex subunit 7 [K03951]
- NDUFA8 (105546320): NADH dehydrogenase [ubiquinone] 1 alpha subcomplex subunit 8 isoform X1 [K03952]
- NDUFA9 (105551123): NADH dehydrogenase [ubiquinone] 1 alpha subcomplex subunit 9, mitochondrial [K03953]
- NDUFA10 (105531588): NADH dehydrogenase [ubiquinone] 1 alpha subcomplex subunit 10, mitochondrial [K03954]
- 105531888: acyl carrier protein, mitochondrial [K03955]
- NDUFAB1 (105545140): acyl carrier protein, mitochondrial [K03955]
- NDUFA11 (105530057): NADH dehydrogenase [ubiquinone] 1 alpha subcomplex subunit 11 [K03956]
- NDUFB1 (105547955): LOW QUALITY PROTEIN: NADH dehydrogenase [ubiquinone] 1 beta subcomplex subunit 1 [K03957]
- NDUFB2 (105550513): NADH dehydrogenase [ubiquinone] 1 beta subcomplex subunit 2, mitochondrial isoform X1 [K03958]
- NDUFB3 (105535428): NADH dehydrogenase [ubiquinone] 1 beta subcomplex subunit 3 [K03959]
- NDUFB4 (105533216): NADH dehydrogenase [ubiquinone] 1 beta subcomplex subunit 4 [K03960]
- NDUFB5 (105539929): NADH dehydrogenase [ubiquinone] 1 beta subcomplex subunit 5, mitochondrial isoform X1 [K03961]
- NDUFB6 (105539631): NADH dehydrogenase [ubiquinone] 1 beta subcomplex subunit 6 isoform X1 [K03962]
- NDUFB7 (105540981): NADH dehydrogenase [ubiquinone] 1 beta subcomplex subunit 7 [K03963]
- 105533683: NADH dehydrogenase [ubiquinone] 1 beta subcomplex subunit 8, mitochondrial-like [K03964]
- NDUFB8 (105537752): NADH dehydrogenase [ubiquinone] 1 beta subcomplex subunit 8, mitochondrial isoform X1 [K03964]
- NDUFB9 (105554617): NADH dehydrogenase [ubiquinone] 1 beta subcomplex subunit 9 isoform X1 [K03965]
- NDUFB10 (105529740): NADH dehydrogenase [ubiquinone] 1 beta subcomplex subunit 10 [K03966]
- NDUFC1 (105543644): NADH dehydrogenase [ubiquinone] 1 subunit C1, mitochondrial [K03967]
- 105546505: NADH dehydrogenase [ubiquinone] 1 subunit C2 isoform X1 [K03968]
- DRD1 (105546863): D(1A) dopamine receptor [K04144]
- DRD2 (105537428): D(2) dopamine receptor [K04145]
- GPR37 (105550873): prosaposin receptor [K04243]
- ADORA2A (105546069): adenosine receptor A2a [K04266]
- PRKACG (105532068): cAMP-dependent protein kinase catalytic subunit gamma [K04345; EC 2.7.11.11]
- PRKACB (105538055): cAMP-dependent protein kinase catalytic subunit beta isoform X1 [K04345; EC 2.7.11.11]
- PRKACA (105540992): cAMP-dependent protein kinase catalytic subunit alpha isoform X1 [K04345; EC 2.7.11.11]
- ATF4 (105538852): cyclic AMP-dependent transcription factor ATF-4 isoform X1 [K04374]
- MAPT (105555143): microtubule-associated protein tau [K04380]
- 105555243: microtubule-associated protein tau [K04380]
- CASP9 (105549432): caspase-9 isoform X1 [K04399; EC 3.4.22.62]
- MAP3K5 (105538551): mitogen-activated protein kinase kinase kinase 5 [K04426; EC 2.7.11.25]
- MAPK9 (105537274): mitogen-activated protein kinase 9 isoform X1 [K04440; EC 2.7.11.24]
- MAPK8 (105547365): mitogen-activated protein kinase 8 [K04440; EC 2.7.11.24]
- MAPK10 (105554734): mitogen-activated protein kinase 10 isoform X1 [K04440; EC 2.7.11.24]
- TP53 (105549866): cellular tumor antigen p53 isoform X1 [K04451]
- DDIT3 (105545576): DNA damage-inducible transcript 3 protein isoform X1 [K04452]
- CAMK2B (105541945): calcium/calmodulin-dependent protein kinase type II subunit beta [K04515; EC 2.7.11.17]
- CAMK2A (105543432): calcium/calmodulin-dependent protein kinase type II subunit alpha isoform X1 [K04515; EC 2.7.11.17]
- CAMK2G (105547509): calcium/calmodulin-dependent protein kinase type II subunit gamma [K04515; EC 2.7.11.17]
- CAMK2D (105551865): calcium/calmodulin-dependent protein kinase type II subunit delta [K04515; EC 2.7.11.17]
- SNCA (105548261): alpha-synuclein [K04528]
- 105532611: ubiquitin-conjugating enzyme E2 L3-like [K04552; EC 2.3.2.23]
- 105540819: ubiquitin-conjugating enzyme E2 L3-like [K04552; EC 2.3.2.23]
- UBE2L3 (105544756): LOW QUALITY PROTEIN: ubiquitin-conjugating enzyme E2 L3 [K04552; EC 2.3.2.23]
- UBE2L6 (105552872): ubiquitin/ISG15-conjugating enzyme E2 L6 isoform X1 [K04553; EC 2.3.2.23]
- UBE2J2 (105555190): ubiquitin-conjugating enzyme E2 J2 [K04554; EC 2.3.2.23]
- UBE2G2 (105555513): ubiquitin-conjugating enzyme E2 G2 isoform X1 [K04555; EC 2.3.2.23]
- PRKN (105553540): E3 ubiquitin-protein ligase parkin [K04556; EC 2.3.2.31]
- SEPTIN5 (105543863): septin 5 [K04557]
- SNCAIP (105545030): synphilin-1 [K04558]
- 105537633: LOW QUALITY PROTEIN: superoxide dismutase [Cu-Zn]-like [K04565; EC 1.15.1.1]
- SOD1 (105545988): superoxide dismutase [Cu-Zn] [K04565; EC 1.15.1.1]
- BCL2L1 (105539496): bcl-2-like protein 1 isoform X1 [K04570]
- GNAI3 (105530947): guanine nucleotide-binding protein G(k) subunit alpha [K04630]
- GNAI1 (105543912): guanine nucleotide-binding protein G(i) subunit alpha-1 [K04630]
- GNAI2 (105548989): guanine nucleotide-binding protein G(i) subunit alpha-2 isoform X1 [K04630]
- 105548339: guanine nucleotide-binding protein G(s) subunit alpha isoforms XLas isoform X1 [K04632]
- 105548340: neuroendocrine secretory protein 55 [K04632]
- GNAL (105542395): guanine nucleotide-binding protein G(olf) subunit alpha [K04633]
- ITPR1 (105528641): inositol 1,4,5-trisphosphate receptor type 1 [K04958]
- ITPR2 (105555461): inositol 1,4,5-trisphosphate receptor type 2 [K04959]
- ITPR3 (105544182): inositol 1,4,5-trisphosphate receptor type 3 isoform X1 [K04960]
- RYR3 (105546032): ryanodine receptor 3 [K04963]
- SLC6A3 (105528127): sodium-dependent dopamine transporter [K05036]
- UCHL1 (105545175): ubiquitin carboxyl-terminal hydrolase isozyme L1 isoform X1 [K05611; EC 3.4.19.12]
- NFE2L2 (105548024): nuclear factor erythroid 2-related factor 2 [K05638]
- PARK7 (105540728): protein deglycase DJ-1 isoform X1 [K05687; EC 3.5.1.124]
- PINK1 (105532247): serine/threonine-protein kinase PINK1, mitochondrial [K05688; EC 2.7.11.1]
- VDAC1 (105531327): voltage-dependent anion-selective channel protein 1 isoform X1 [K05862]
- SLC25A5 (105537518): ADP/ATP translocase 2 isoform X1 [K05863]
- SLC25A31 (105538390): ADP/ATP translocase 4 [K05863]
- SLC25A4 (105553981): ADP/ATP translocase 1 [K05863]
- 105554244: ADP/ATP translocase 3-like [K05863]
- MFN2 (105551411): mitofusin 2 [K06030; EC 3.6.5.-]
- ADRM1 (105548358): proteasomal ubiquitin receptor ADRM1 isoform X1 [K06691]
- PSMD9 (105527964): 26S proteasome non-ATPase regulatory subunit 9 isoform X1 [K06693]
- TUBA4A (105528059): tubulin alpha-4A chain isoform X1 [K07374]
- 105532182: tubulin alpha-3 chain-like [K07374]
- TUBAL3 (105535730): tubulin alpha chain-like 3 [K07374]
- TUBA8 (105542914): tubulin alpha-8 chain isoform X1 [K07374]
- TUBA1C (105544900): tubulin alpha-1C chain isoform X1 [K07374]
- 105544901: tubulin alpha-1B chain isoform X1 [K07374]
- 105544902: tubulin alpha-1B chain-like isoform X1 [K07374]
- 105551099: tubulin alpha-3 chain [K07374]
- TUBB4A (105530075): tubulin beta-4A chain isoform X1 [K07375]
- 105532706: tubulin beta chain-like [K07375]
- 105532707: tubulin beta-8 chain-like [K07375]
- 105542853: tubulin beta chain-like isoform X1 [K07375]
- 105542854: tubulin beta-2A chain isoform X1 [K07375]
- 105543294: tubulin beta-4B chain isoform X1 [K07375]
- 105543301: tubulin beta-8 chain-like [K07375]
- TUBB6 (105543556): tubulin beta-6 chain isoform X1 [K07375]
- TUBB1 (105548341): tubulin beta-1 chain isoform X1 [K07375]
- TUBB (105553127): tubulin beta chain isoform X1 [K07375]
- ADCY5 (105533183): adenylate cyclase type 5 [K08045; EC 4.6.1.1]
- SLC18A1 (105539382): chromaffin granule amine transporter isoform X1 [K08155]
- SLC18A2 (105554603): synaptic vesicular amine transporter [K08155]
- HTRA2 (105540209): HtrA serine peptidase 2 [K08669; EC 3.4.21.108]
- 105533249: cytochrome c-like [K08738]
- 105549520: cytochrome c-like [K08738]
- 105553485: cytochrome c [K08738]
- 105553918: cytochrome c-like [K08738]
- UBB (105535988): polyubiquitin-B isoform X1 [K08770]
- 105533890: leucine-rich repeat serine/threonine-protein kinase 2 [K08844; EC 2.7.11.1]
- ERN1 (105551753): serine/threonine-protein kinase/endoribonuclease IRE1 [K08852; EC 2.7.11.1, 3.1.26.-]
- EIF2AK3 (105553689): eukaryotic translation initiation factor 2-alpha kinase 3 [K08860; EC 2.7.11.1]
- XBP1 (105550732): LOW QUALITY PROTEIN: X-box-binding protein 1 [K09027]
- ATF6 (105551004): cyclic AMP-dependent transcription factor ATF-6 alpha [K09054]
- TRAP1 (105541511): TNF receptor-associated protein 1 [K09488]
- HSPA5 (105545670): 78 kDa glucose-regulated protein [K09490; EC 5.6.1.10]
- PPIF (105535696): peptidyl-prolyl cis-trans isomerase F, mitochondrial [K09565; EC 5.2.1.8]
- KIF5C (105533106): kinesin heavy chain isoform 5C [K10396; EC 5.6.1.3]
- KIF5B (105537661): kinesin-1 heavy chain [K10396; EC 5.6.1.3]
- KIF5A (105545579): kinesin heavy chain isoform 5A isoform X1 [K10396; EC 5.6.1.3]
- KLC3 (105535854): kinesin light chain 3 isoform X1 [K10407]
- KLC4 (105544322): LOW QUALITY PROTEIN: kinesin light chain 4 [K10407]
- KLC2 (105544422): kinesin light chain 2 isoform X1 [K10407]
- 105547973: kinesin light chain 1-like [K10407]
- KEAP1 (105549825): kelch-like ECH-associated protein 1 [K10456]
- UBE2G1 (105539981): ubiquitin-conjugating enzyme E2 G1 [K10575; EC 2.3.2.23]
- UBE2J1 (105542765): ubiquitin-conjugating enzyme E2 J1 [K10578; EC 2.3.2.23]
- UBA7 (105540334): ubiquitin-like modifier-activating enzyme 7 [K10698; EC 6.2.1.45]
- SEM1 (105535576): 26S proteasome complex subunit DSS1 isoform X1 [K10881]
- NDUFB11 (105541684): NADH dehydrogenase [ubiquinone] 1 beta subcomplex subunit 11, mitochondrial isoform X1 [K11351]
- NDUFA12 (105546990): NADH dehydrogenase [ubiquinone] 1 alpha subcomplex subunit 12 isoform X1 [K11352]
- NDUFA13 (105547363): LOW QUALITY PROTEIN: NADH dehydrogenase [ubiquinone] 1 alpha subcomplex subunit 13 [K11353]
- SLC39A2 (105536746): solute carrier family 39 (zinc transporter), member 1/2/3 [K14709]
- SLC39A3 (105551970): solute carrier family 39 (zinc transporter), member 1/2/3 [K14709]
- SLC39A1 (105554055): solute carrier family 39 (zinc transporter), member 1/2/3 [K14709]
- SLC39A4 (105536328): solute carrier family 39 (zinc transporter), member 4 [K14710]
- SLC39A5 (105529941): solute carrier family 39 (zinc transporter), member 5 [K14711]
- SLC39A6 (105535365): solute carrier family 39 (zinc transporter), member 6 [K14712]
- SLC39A7 (105537158): solute carrier family 39 (zinc transporter), member 7 [K14713]
- SLC39A8 (105548313): solute carrier family 39 (zinc transporter), member 8 [K14714]
- SLC39A9 (105554423): solute carrier family 39 (zinc transporter), member 9 [K14715]
- SLC39A10 (105551791): solute carrier family 39 (zinc transporter), member 10 [K14716]
- SLC39A11 (105553089): solute carrier family 39 (zinc transporter), member 11 [K14717]
- SLC39A13 (105554822): solute carrier family 39 (zinc transporter), member 13 [K14719]
- SLC39A14 (105531050): solute carrier family 39 (zinc transporter), member 14 [K14720]
- VDAC2 (105543895): voltage-dependent anion-selective channel protein 2 isoform X1 [K15040]
- VDAC3 (105554537): voltage-dependent anion-selective channel protein 3 isoform X1 [K15041]
- MCU (105547485): calcium uniporter protein, mitochondrial [K20858]
- DUSP1 (105544972): dual specificity protein phosphatase 1 [K21278; EC 3.1.3.16, 3.1.3.48]
- MFN1 (105539925): mitofusin 1 [K21356; EC 3.6.5.-]
- SLC11A2 (105555633): natural resistance-associated macrophage protein 2 isoform X2 [K21398]

This pathway is Parkinson disease - Mandrillus leucophaeus (drill).
KEGG pathway mleu05012
Class: Human Diseases > Neurodegenerative disease
